# Medtr4g108370 targets

Organism: Medicago truncatula
Source: PlantRegMap
Method: promoter scan with the factor's binding motif, no further support

Genes with the motif in their promoter (1263):
Medtr8g011260, Medtr0960s0010, Medtr8g007380, Medtr8g467220, Medtr1g102450, Medtr1g066800, Medtr6g049090, Medtr4g114970, Medtr7g108590, Medtr4g050420, Medtr2g436900, Medtr4g106950, Medtr5g073460, Medtr7g063040, Medtr8g035490, Medtr8g063930, Medtr3g032500, Medtr7g014330, Medtr3g466760, Medtr1g116953, Medtr7g082310, Medtr3g106210, Medtr3g069280, Medtr3g055610, Medtr2g010250,
Medtr0001s0700, Medtr7g074460, Medtr7g109800, Medtr0160s0010, Medtr0194s0030, Medtr1g100060, Medtr4g061690, Medtr8g064170, Medtr1g019220, Medtr2g044060, Medtr2g006440, Medtr8g031550, Medtr6g011310, Medtr8g467460, Medtr7g034350, Medtr8g070590, Medtr8g092510, Medtr3g009940, Medtr7g078520, Medtr1g114240, Medtr1g031340, Medtr8g071230, Medtr7g014570, Medtr8g040640, Medtr4g134660,
Medtr1g088130, Medtr8g074100, Medtr2g010420, Medtr5g030690, Medtr8g059020, Medtr2g064390, Medtr7g118050, Medtr0128s0030, Medtr4g006715, Medtr6g072023, Medtr4g117210, Medtr4g045907, Medtr3g015480, Medtr4g083010, Medtr1g100110, Medtr5g092500, Medtr8g005010, Medtr2g091290, Medtr8g018290, Medtr3g008630, Medtr5g094000, Medtr2g037740, Medtr3g096400, Medtr2g030020, Medtr6g045097,
Medtr0030s0370, Medtr5g091190, Medtr6g053050, Medtr4g485570, Medtr6g024030, Medtr1g042260, Medtr5g023050, Medtr8g066820, Medtr3g099230, Medtr3g009180, Medtr7g058330, Medtr3g466820, Medtr2g099360, Medtr4g023210, Medtr2g099490, Medtr4g073970, Medtr7g088090, Medtr2g010520, Medtr8g018690, Medtr8g075890, Medtr5g091950, Medtr1g094930, Medtr4g115710, Medtr8g027675, Medtr5g048560,
Medtr6g037720, Medtr3g009020, Medtr2g007210, Medtr8g054220, Medtr5g046930, Medtr2g036410, Medtr7g016352, Medtr4g108330, Medtr8g027430, Medtr7g083135, Medtr1g019140, Medtr3g077410, Medtr5g081630, Medtr5g067160, Medtr4g102060, Medtr0038s0080, Medtr4g415290, Medtr5g013285, Medtr8g107035, Medtr4g064350, Medtr1g111010, Medtr0363s0030, Medtr3g028600, Medtr6g049320, Medtr8g028525,
Medtr7g016660, Medtr2g029270, Medtr4g019090, Medtr6g052215, Medtr1g101420, Medtr0030s0200, Medtr2g105130, Medtr1g035520, Medtr3g117180, Medtr5g021320, Medtr4g115740, Medtr7g021950, Medtr6g009250, Medtr4g125630, Medtr4g127000, Medtr2g028880, Medtr3g437450, Medtr2g041160, Medtr4g073520, Medtr5g088860, Medtr2g067150, Medtr4g094742, Medtr2g058890, Medtr1g022990, Medtr3g096620,
Medtr1g019825, Medtr1870s0010, Medtr3g108960, Medtr3g049140, Medtr8g022950, Medtr8g024600, Medtr5g071340, Medtr3g005210, Medtr6g452820, Medtr4g107290, Medtr5g042115, Medtr4g112780, Medtr5g066320, Medtr3g028450, Medtr1g052420, Medtr3g085850, Medtr3g010120, Medtr4g019100, Medtr6g014050, Medtr4g032805, Medtr1g041390, Medtr8g035890, Medtr2g449840, Medtr3g111820, Medtr3g011800,
Medtr3g005810, Medtr2g007690, Medtr5g081480, Medtr4g451355, Medtr1g072270, Medtr1g078260, Medtr2g006880, Medtr8g432510, Medtr4g103920, Medtr7g087030, Medtr8g042750, Medtr6g059870, Medtr8g054280, Medtr8g037880, Medtr2g090190, Medtr5g004980, Medtr5g097970, Medtr2g044940, Medtr2g095960, Medtr4g065940, Medtr5g069310, Medtr3g095690, Medtr1g100050, Medtr2g041280, Medtr7g104555,
Medtr4g099050, Medtr3g096357, Medtr5g030770, Medtr4g063310, Medtr8g464490, Medtr1g007180, Medtr5g012290, Medtr4g058550, Medtr5g042545, Medtr2g450730, Medtr2g006960, Medtr2g449780, Medtr8g027780, Medtr0094s0100, Medtr3g107995, Medtr4g063975, Medtr5g084860, Medtr7g102158, Medtr3g067795, Medtr6g007653, Medtr7g012550, Medtr3g113130, Medtr5g038860, Medtr7g073520, Medtr4g107690,
Medtr5g019640, Medtr4g094208, Medtr4g052540, Medtr4g124600, Medtr0024s0160, Medtr3g462060, Medtr4g048230, Medtr8g040430, Medtr1g107520, Medtr5g042620, Medtr1g013320, Medtr5g044970, Medtr3g107740, Medtr7g085240, Medtr7g445300, Medtr7g080270, Medtr8g079482, Medtr1g071830, Medtr2g054770, Medtr8g074070, Medtr2g099465, Medtr5g021690, Medtr1134s0010, Medtr3g466150, Medtr1g074920,
Medtr5g089180, Medtr4g067320, Medtr5g083375, Medtr3g092310, Medtr1g063290, Medtr5g055520, Medtr8g086480, Medtr8g080640, Medtr5g085370, Medtr7g021350, Medtr4g120350, Medtr2g031450, Medtr2g018650, Medtr3g116770, Medtr4g095280, Medtr5g023410, Medtr3g044960, Medtr3g104215, Medtr7g027185, Medtr4g012740, Medtr5g013530, Medtr3g106340, Medtr2g096870, Medtr7g087960, Medtr4g093270,
Medtr2g026710, Medtr6g036620, Medtr4g129140, Medtr4g010240, Medtr0030s0080, Medtr1g100090, Medtr5g069590, Medtr8g089755, Medtr8g077790, Medtr7g029505, Medtr6g406250, Medtr6g021700, Medtr6g086640, Medtr2g017915, Medtr0119s0020, Medtr5g044350, Medtr0048s0130, Medtr3g007330, Medtr1g067640, Medtr6g007887, Medtr4g124360, Medtr6g022610, Medtr6g075970, Medtr8g081110, Medtr4g079700,
Medtr6g016310, Medtr2g044880, Medtr3g077300, Medtr1g051685, Medtr4g072920, Medtr5g029545, Medtr5g045320, Medtr2g025770, Medtr2g058410, Medtr5g073620, Medtr6g069200, Medtr8g463870, Medtr4g123600, Medtr0378s0010, Medtr6g061690, Medtr0119s0010, Medtr5g007650, Medtr1009s0010, Medtr2g035240, Medtr4g109720, Medtr1g070110, Medtr1g031560, Medtr1g111480, Medtr2g091110, Medtr2g007870,
Medtr0030s0400, Medtr4g107010, Medtr6g065220, Medtr1g093670, Medtr7g025040, Medtr1g069660, Medtr4g079580, Medtr0212s0010, Medtr0595s0020, Medtr1g098550, Medtr5g090970, Medtr3g106900, Medtr4g076100, Medtr8g102950, Medtr3g111680, Medtr8g088110, Medtr7g080220, Medtr7g451180, Medtr1g081610, Medtr4g019280, Medtr4g059340, Medtr5g089600, Medtr5g022130, Medtr5g053900, Medtr4g080920,
Medtr3g100690, Medtr1g090673, Medtr4g033115, Medtr6g464340, Medtr1g069490, Medtr3g082500, Medtr2g013110, Medtr1g059580, Medtr2g017955, Medtr1g054710, Medtr3g113180, Medtr7g006400, Medtr0019s0190, Medtr1g080910, Medtr7g106200, Medtr3g102010, Medtr5g077940, Medtr4g005300, Medtr4g114030, Medtr5g015670, Medtr3g091950, Medtr3g449380, Medtr5g092670, Medtr4g122220, Medtr1g067480,
Medtr2g009737, Medtr2g022340, Medtr3g099070, Medtr1g111470, Medtr6g075270, Medtr7g033240, Medtr8g017800, Medtr1501s0010, Medtr8g445170, Medtr6g014840, Medtr8g041845, Medtr4g128090, Medtr7g016980, Medtr8g024270, Medtr4g127780, Medtr8g069800, Medtr7g098800, Medtr2g031610, Medtr0268s0020, Medtr6g038330, Medtr7g007230, Medtr4g131600, Medtr5g073470, Medtr6g043390, Medtr7g445580,
Medtr1614s0010, Medtr1g114130, Medtr5g023370, Medtr2g105720, Medtr7g095490, Medtr8g086305, Medtr7g078790, Medtr5g023580, Medtr8g014290, Medtr4g005440, Medtr7g021430, Medtr2g091185, Medtr3g036270, Medtr5g055940, Medtr5g033600, Medtr1g044670, Medtr7g081280, Medtr5g006970, Medtr7g082410, Medtr1g026960, Medtr8g009700, Medtr3g028465, Medtr4g006180, Medtr7g091110, Medtr4g087600,
Medtr3g093030, Medtr3g461460, Medtr7g013220, Medtr4g072770, Medtr1271s0010, Medtr7g108440, Medtr5g011580, Medtr4g035760, Medtr1g053160, Medtr4g063090, Medtr3g080960, Medtr8g091420, Medtr2g085095, Medtr7g079080, Medtr6g077620, Medtr5g071320, Medtr2g102675, Medtr2g450630, Medtr2g038290, Medtr3g107703, Medtr4g078800, Medtr1g052925, Medtr2g035250, Medtr7g058930, Medtr4g051560,
Medtr8g107620, Medtr8g039885, Medtr4g083680, Medtr1g098740, Medtr4g120400, Medtr3g452990, Medtr7g093200, Medtr2g105360, Medtr4g112080, Medtr2g078730, Medtr3g064093, Medtr4g082265, Medtr8g013760, Medtr8g037275, Medtr1g051250, Medtr2g055690, Medtr5g059260, Medtr4g111870, Medtr2g018655, Medtr5g095310, Medtr7g094220, Medtr7g083750, Medtr4g128280, Medtr7g117410, Medtr7g093240,
Medtr5g045270, Medtr7g022470, Medtr3g110185, Medtr3g078663, Medtr1g028370, Medtr2g090465, Medtr6g013970, Medtr3g078750, Medtr6g022520, Medtr7g071680, Medtr7g034310, Medtr8g464780, Medtr3g037230, Medtr3g083005, Medtr7g053440, Medtr7g109520, Medtr5g024360, Medtr7g109250, Medtr1g056190, Medtr1g057800, Medtr2g435800, Medtr6g016270, Medtr6g079120, Medtr5g024160, Medtr3g011620,
Medtr0021s0380, Medtr4g133870, Medtr8g045890, Medtr5g020520, Medtr7g117380, Medtr4g132780, Medtr6g445320, Medtr2g086465, Medtr1g035850, Medtr8g076500, Medtr8g080470, Medtr1g106945, Medtr6g038220, Medtr4g016500, Medtr2g012320, Medtr8g081030, Medtr5g064640, Medtr8g006455, Medtr3g031720, Medtr8g006815, Medtr7g022000, Medtr0462s0020, Medtr8g062720, Medtr7g018650, Medtr5g038960,
Medtr6g052990, Medtr5g088510, Medtr8g021340, Medtr4g006790, Medtr0030s0430, Medtr2g090455, Medtr8g012725, Medtr7g092070, Medtr3g079320, Medtr2g045050, Medtr8g104190, Medtr6g048440, Medtr7g033535, Medtr8g100125, Medtr3g021160, Medtr4g085590, Medtr4g054960, Medtr3g086480, Medtr7g055927, Medtr3g092090, Medtr4g070060, Medtr2g035450, Medtr4g093510, Medtr4g116220, Medtr4g101190,
Medtr4g011020, Medtr8g022210, Medtr4g118490, Medtr4g063870, Medtr2g020620, Medtr7g092470, Medtr4g063620, Medtr0036s0150, Medtr1g076480, Medtr7g051850, Medtr0059s0080, Medtr1g052115, Medtr3g109380, Medtr0086s0060, Medtr5g025920, Medtr4g050150, Medtr1g047460, Medtr3g096680, Medtr1g045850, Medtr5g055550, Medtr5g089610, Medtr7g111080, Medtr5g095490, Medtr6g015970, Medtr4g094735,
Medtr7g056330, Medtr2g072020, Medtr3g058920, Medtr3g463690, Medtr5g049300, Medtr6g037440, Medtr4g131810, Medtr1g051155, Medtr0406s0010, Medtr1g088470, Medtr8g064560, Medtr6g021670, Medtr3g110560, Medtr7g094240, Medtr1g015120, Medtr5g068540, Medtr5g020230, Medtr1g069485, Medtr2g079630, Medtr4g128620, Medtr2g065540, Medtr5g038940, Medtr5g076140, Medtr1g063240, Medtr0065s0120,
Medtr3g064370, Medtr6g015330, Medtr1g030250, Medtr0007s0020, Medtr3g053400, Medtr7g058790, Medtr5g066600, Medtr6g007200, Medtr6g004220, Medtr5g022850, Medtr4g045787, Medtr7g094900, Medtr1g099470, Medtr1g059880, Medtr1g088375, Medtr6g011320, Medtr3g010770, Medtr4g128980, Medtr2g055360, Medtr6g023805, Medtr6g077830, Medtr4g104410, Medtr7g045802, Medtr0401s0030, Medtr8g073050,
Medtr4g092800, Medtr1g046190, Medtr0020s0170, Medtr3g105420, Medtr2g015670, Medtr5g098320, Medtr3g100520, Medtr2g055470, Medtr6g083270, Medtr7g094890, Medtr5g030700, Medtr2g091285, Medtr5g098775, Medtr2g091125, Medtr5g013170, Medtr4g122270, Medtr8g086390, Medtr1g077160, Medtr6g027370, Medtr1g070240, Medtr8g487730, Medtr4g014070, Medtr5g065580, Medtr8g068990, Medtr1g088950,
Medtr4g112620, Medtr1172s0010, Medtr8g038815, Medtr1g022210, Medtr2g037790, Medtr2g087680, Medtr6g007853, Medtr8g064370, Medtr4g037670, Medtr6g024105, Medtr3g114110, Medtr3g114950, Medtr3g037490, Medtr7g012120, Medtr2g009410, Medtr7g093780, Medtr3g090860, Medtr2g039645, Medtr5g009290, Medtr8g072890, Medtr1g066770, Medtr4g055040, Medtr7g056163, Medtr1g060460, Medtr6g092620,
Medtr1g089865, Medtr8g071810, Medtr7g111310, Medtr2g437200, Medtr6g007070, Medtr4g126200, Medtr3g110205, Medtr1g071090, Medtr7g028380, Medtr3g023220, Medtr1g025520, Medtr7g075170, Medtr4g132880, Medtr0024s0020, Medtr3g101700, Medtr3g113190, Medtr0064s0010, Medtr0754s0020, Medtr1g069460, Medtr0030s0320, Medtr3g105290, Medtr8g014210, Medtr1g028700, Medtr4g128570, Medtr5g084210,
Medtr4g023440, Medtr5g080260, Medtr2g056000, Medtr8g038200, Medtr2g035220, Medtr4g094565, Medtr1g046640, Medtr1g103350, Medtr5g013230, Medtr5g010090, Medtr8g072610, Medtr3g046340, Medtr4g035490, Medtr5g077170, Medtr2g064920, Medtr1046s0010, Medtr4g110010, Medtr0257s0040, Medtr2g105010, Medtr2g011230, Medtr4g036335, Medtr7g022490, Medtr5g085550, Medtr8g467720, Medtr4g066000,
Medtr8g101500, Medtr3g010110, Medtr4g072370, Medtr8g040043, Medtr1g098650, Medtr6g075450, Medtr4g031040, Medtr2g090980, Medtr1g061170, Medtr4g108153, Medtr5g034750, Medtr1g015470, Medtr4g026500, Medtr3g023970, Medtr6g015173, Medtr4g134170, Medtr7g074930, Medtr6g465570, Medtr6g033915, Medtr2g026130, Medtr6g008020, Medtr8g077180, Medtr2g068940, Medtr2g089170, Medtr5g008050,
Medtr7g092460, Medtr7g103490, Medtr7g021990, Medtr1g022165, Medtr5g062230, Medtr8g066152, Medtr6g008860, Medtr2g062300, Medtr1g006990, Medtr5g014360, Medtr3g463050, Medtr2g083240, Medtr4g115290, Medtr1g026140, Medtr4g107950, Medtr7g068220, Medtr6g014795, Medtr1g072470, Medtr4g080130, Medtr5g007705, Medtr7g056390, Medtr2g090295, Medtr1g044580, Medtr2g437190, Medtr8g028315,
Medtr7g093220, Medtr5g095070, Medtr1g093210, Medtr4g063700, Medtr7g088160, Medtr5g024050, Medtr4g061910, Medtr4g013390, Medtr3g101200, Medtr4g081650, Medtr8g102030, Medtr7g010870, Medtr5g010720, Medtr4g029090, Medtr4g021175, Medtr4g058710, Medtr3g028640, Medtr2g082185, Medtr3g110202, Medtr1g037510, Medtr3g075440, Medtr4g071250, Medtr3g058560, Medtr1g113700, Medtr5g078020,
Medtr2g104100, Medtr2g035320, Medtr2g093220, Medtr7g104745, Medtr7g091500, Medtr4g078740, Medtr1g061690, Medtr4g113635, Medtr1g096300, Medtr2g036390, Medtr8g089715, Medtr4g111700, Medtr6g080490, Medtr7g094620, Medtr2g060640, Medtr6g032885, Medtr4g094080, Medtr7g113480, Medtr4g050060, Medtr2g072380, Medtr1g029220, Medtr6g091780, Medtr8g097310, Medtr3g093780, Medtr1g030450,
Medtr1g112030, Medtr5g009040, Medtr2g099380, Medtr6g060130, Medtr4g061700, Medtr3g104420, Medtr2g099060, Medtr3g082190, Medtr1160s0010, Medtr2g019370, Medtr3g074930, Medtr3g088585, Medtr7g009010, Medtr8g011630, Medtr7g009820, Medtr5g017290, Medtr4g008790, Medtr1g090580, Medtr5g023600, Medtr1g112980, Medtr6g045497, Medtr3g077320, Medtr5g031180, Medtr3g070315, Medtr6g472370,
Medtr1545s0020, Medtr4g099430, Medtr7g117505, Medtr1g060740, Medtr3g072210, Medtr6g027670, Medtr7g114130, Medtr3g061900, Medtr2g023000, Medtr5g060750, Medtr8g046080, Medtr3g096310, Medtr6g086730, Medtr6g027510, Medtr3g085890, Medtr3g094190, Medtr6g016020, Medtr5g019420, Medtr7g075885, Medtr2g090275, Medtr1g098640, Medtr4g124980, Medtr3g095040, Medtr8g077600, Medtr4g083150,
Medtr1588s0010, Medtr0394s0040, Medtr5g058860, Medtr3g107560, Medtr4g131060, Medtr3g028550, Medtr4g117450, Medtr1g052435, Medtr7g085960, Medtr3g007960, Medtr2g036600, Medtr3g095750, Medtr1g054535, Medtr1g007370, Medtr8g016070, Medtr3g020750, Medtr5g089090, Medtr3g027030, Medtr5g099130, Medtr4g100750, Medtr5g045470, Medtr7g071883, Medtr6g069620, Medtr2g007620, Medtr7g109165,
Medtr1g078240, Medtr5g025980, Medtr8g077030, Medtr1g022485, Medtr4g085570, Medtr1g083670, Medtr1g025140, Medtr4g107695, Medtr1082s0020, Medtr1g030060, Medtr1g104800, Medtr7g071940, Medtr4g087520, Medtr3g099030, Medtr1g054175, Medtr7g070110, Medtr6g021915, Medtr8g098380, Medtr4g134160, Medtr8g019115, Medtr3g082720, Medtr0563s0010, Medtr1g106885, Medtr2g061720, Medtr2g104465,
Medtr4g094240, Medtr1g055290, Medtr4g020770, Medtr1g035030, Medtr8g073875, Medtr4g111975, Medtr7g102770, Medtr3g091015, Medtr1g082550, Medtr2g090015, Medtr4g113190, Medtr1g016290, Medtr5g090120, Medtr6g052610, Medtr5g037340, Medtr5g070973, Medtr8g046150, Medtr5g064850, Medtr2g005930, Medtr2g047070, Medtr4g094578, Medtr8g104490, Medtr5g023320, Medtr8g079290, Medtr7g077015,
Medtr8g468130, Medtr4g019520, Medtr5g072860, Medtr5g082620, Medtr6g016350, Medtr1g089600, Medtr4g039930, Medtr3g028290, Medtr7g099950, Medtr1g084170, Medtr7g066430, Medtr2g104640, Medtr0024s0250, Medtr5g043320, Medtr3g082730, Medtr4g133945, Medtr8g468550, Medtr5g086350, Medtr4g088500, Medtr6g027090, Medtr0663s0040, Medtr5g045350, Medtr8g079335, Medtr2g060630, Medtr1g031930,
Medtr3g031730, Medtr4g009880, Medtr0172s0010, Medtr6g011060, Medtr1g115335, Medtr8g466860, Medtr5g021600, Medtr7g405770, Medtr3g040400, Medtr4g071650, Medtr1g079270, Medtr4g117570, Medtr8g005040, Medtr5g034840, Medtr3g041560, Medtr4g106870, Medtr6g024115, Medtr3g092030, Medtr4g025390, Medtr6g033305, Medtr1g072480, Medtr6g005350, Medtr7g071670, Medtr8g056940, Medtr1g007410,
Medtr1g108590, Medtr3g050340, Medtr3g061570, Medtr7g116610, Medtr3g098940, Medtr4g011370, Medtr7g029655, Medtr3g095550, Medtr7g090570, Medtr5g017020, Medtr5g065205, Medtr7g451010, Medtr3g065570, Medtr1641s0010, Medtr6g463550, Medtr5g073770, Medtr3g082485, Medtr5g004690, Medtr8g063280, Medtr4g071080, Medtr0026s0010, Medtr4g083910, Medtr3g029990, Medtr8g087610, Medtr7g103610,
Medtr8g038460, Medtr7g106370, Medtr6g079990, Medtr1g057310, Medtr5g034260, Medtr7g103850, Medtr1g054620, Medtr1g080000, Medtr3g464580, Medtr3g074150, Medtr7g055963, Medtr5g069820, Medtr4g007420, Medtr8g461030, Medtr4g035430, Medtr7g085277, Medtr5g094820, Medtr6g049280, Medtr3g113040, Medtr3g110400, Medtr5g093400, Medtr4g126340, Medtr8g006870, Medtr0152s0050, Medtr5g005550,
Medtr8g442370, Medtr3g023410, Medtr3g064460, Medtr1800s0010, Medtr1g099440, Medtr5g089980, Medtr4g061823, Medtr5g011400, Medtr3g436860, Medtr5g430510, Medtr2g039090, Medtr3g062010, Medtr0922s0020, Medtr0018s0170, Medtr4g108040, Medtr7g059405, Medtr1g094630, Medtr3g072363, Medtr2g095430, Medtr6g060570, Medtr4g127570, Medtr4g116470, Medtr4g109120, Medtr1g070460, Medtr6g078780,
Medtr6g007135, Medtr1g051820, Medtr4g081170, Medtr2g014990, Medtr2g436380, Medtr5g015370, Medtr7g021960, Medtr2g072830, Medtr2g013880, Medtr4g055630, Medtr3g009150, Medtr2g439250, Medtr5g086770, Medtr4g014260, Medtr5g063760, Medtr5g072140, Medtr3g076710, Medtr1g029990, Medtr5g071360, Medtr3g031790, Medtr6g082800, Medtr5g460900, Medtr4g118840, Medtr5g004600, Medtr5g090790,
Medtr5g047930, Medtr3g072570, Medtr0092s0100, Medtr5g038970, Medtr4g116840, Medtr4g009195, Medtr4g104680, Medtr6g034680, Medtr1g043700, Medtr7g044980, Medtr1g105585, Medtr4g133100, Medtr1g075400, Medtr3g114010, Medtr8g064870, Medtr5g065590, Medtr6g039370, Medtr8g006895, Medtr8g077500, Medtr1g075470, Medtr6g080200, Medtr1g045663, Medtr5g087680, Medtr8g031470, Medtr2g011820,
Medtr2g072210, Medtr1g013650, Medtr2g070600, Medtr2g078610, Medtr1g051690, Medtr5g072340, Medtr8g027670, Medtr1g107135, Medtr7g056517, Medtr0152s0030, Medtr8g014415, Medtr2g081560, Medtr3g435290, Medtr8g088510, Medtr5g004910, Medtr1g072305, Medtr1g048660, Medtr7g094190, Medtr2g099740, Medtr5g026390, Medtr7g065900, Medtr7g100328, Medtr5g039830, Medtr7g084140, Medtr2g035825,
Medtr4g079260, Medtr5g023340, Medtr3g027265, Medtr4g063990, Medtr5g062510, Medtr1g037030, Medtr1g054815, Medtr2g064460, Medtr2g019190, Medtr4g103390, Medtr4g093150, Medtr1441s0010, Medtr1g111970, Medtr4g102440, Medtr6g007205, Medtr0040s0140, Medtr6g078930, Medtr4g049300, Medtr6g061240, Medtr1g075490, Medtr5g076720, Medtr6g084200, Medtr5g024410, Medtr1g050502, Medtr7g007850,
Medtr7g090470, Medtr8g461280, Medtr6g017180, Medtr1g017400, Medtr1g102010, Medtr3g005240, Medtr4g009760, Medtr7g061980, Medtr3g114880, Medtr2g066940, Medtr3g462080, Medtr3g105390, Medtr0005s0230, Medtr8g069350, Medtr3g095630, Medtr6g445540, Medtr6g016215, Medtr2g089020, Medtr7g096460, Medtr4g043945, Medtr1g093770, Medtr5g080340, Medtr8g469440, Medtr4g130660, Medtr3g115990,
Medtr8g095180, Medtr7g099390, Medtr5g065980, Medtr3g017495, Medtr2g081020, Medtr3g109880, Medtr7g028815, Medtr3g103980, Medtr8g074130, Medtr6g051975, Medtr8g018750, Medtr3g449620, Medtr4g062030, Medtr3g107610, Medtr4g088770, Medtr6g033990, Medtr1062s0010, Medtr6g065425, Medtr8g078470, Medtr3g061760, Medtr8g039190, Medtr5g019990, Medtr8g107500, Medtr5g013320, Medtr3g088675,
Medtr2g086290, Medtr5g016450, Medtr4g036815, Medtr7g070610, Medtr2g104140, Medtr8g041610, Medtr2g031380, Medtr8g468820, Medtr3g057800, Medtr5g048470, Medtr1245s0010, Medtr8g099145, Medtr7g015860, Medtr4g132710, Medtr3g463910, Medtr1g117010, Medtr3g062317, Medtr4g051010, Medtr8g069500, Medtr4g128130, Medtr8g010480, Medtr4g111710, Medtr1g111870, Medtr2g018570, Medtr5g071780,
Medtr0180s0050, Medtr4g118760, Medtr4g094660, Medtr1g047670, Medtr6g029460, Medtr2g072450, Medtr5g021990, Medtr3g047890, Medtr1g110980, Medtr8g023100, Medtr2g099130, Medtr5g008460, Medtr2g091205
